Biotin biosynthesis in Varunaivibrio sulfuroxidans TC8

Genome GCF_029318635.1 (Alphaproteobacteria); 6 of 8 orthologous groups present.

- UbiE, Ubiquinone/menaquinone biosynthesis C-methylase UbiE/MenG (COG2226): P3M64_RS02355 (WP_132938271.1, 238 aa), P3M64_RS04635 (WP_132939751.1, 226 aa), P3M64_RS07045 (WP_132939417.1, 246 aa), P3M64_RS07050 (WP_132939416.1, 206 aa), P3M64_RS08000 (WP_132937829.1, 263 aa), P3M64_RS08155 (WP_132937800.1, 320 aa), P3M64_RS08840 (WP_132937685.1, 288 aa), P3M64_RS08910 (WP_132937673.1, 323 aa), P3M64_RS09890 (WP_132937505.1, 205 aa), P3M64_RS11050 (WP_132939980.1, 289 aa), P3M64_RS11610 (WP_207893124.1, 210 aa)
- CypX, Cytochrome P450 (COG2124; EC 1.14.14.46): P3M64_RS00245 (WP_132938943.1, 471 aa)
- BioF, 7-keto-8-aminopelargonate synthetase (COG0156; EC 2.3.1.47): P3M64_RS05035 (WP_132939684.1, 404 aa)
- BioA, Adenosylmethionine-8-amino-7-oxononanoate aminotransferase (COG0161; EC 2.6.1.62): P3M64_RS00250 (WP_132938942.1, 442 aa), P3M64_RS05030 (WP_132939685.1, 462 aa), P3M64_RS10380 (WP_132939864.1, 467 aa), P3M64_RS12465 (WP_132938395.1, 456 aa)
- BioB, Biotin synthase (COG0502; EC 2.8.1.6): P3M64_RS06315 (WP_132938707.1, 328 aa)
- BirA2, Biotin-protein ligase (COG0340; EC 6.3.4.15): P3M64_RS03310 (WP_132938102.1, 268 aa)
Not found in this genome: BioW (COG1424), BioD (COG0132)
